MapMan bin: Protein translocation > endoplasmic reticulum > co-translational insertion system > SRP (signal recognition particle) complex > component SRP54
Species: Citrus clementina
Database: MapMan bin assignment (PLAZA 5.0)
Identifier: 23.3.1.1.5
Parent bin: Protein translocation > endoplasmic reticulum > co-translational insertion system > SRP (signal recognition particle) complex

Genes assigned to this bin (1):
- LOC18036505 (signal recognition particle 54 kDa protein 2)
